L-homocysteine biosynthesis in Candidatus Vesicomyidisocius calyptogenae

Class: Amino-acid biosynthesis. Proteins placed by automatic annotation (unreviewed entries).

Sub-pathway: L-homocysteine from S-adenosyl-L-homocysteine
Step 1 of 1: adenosylhomocysteinase (EC 3.13.2.1). Genes: ahcY (COSY_0684, A5CW73)
  S-adenosyl-L-homocysteine + H2O = L-homocysteine + adenosine [RHEA:21708]
